Organism: Glycine max
Source: MapMan bin assignment (PLAZA 5.0)

Lectin (4):
- LOC100785901 (calnexin homolog)
- LOC100802236 (calnexin homolog)
- LOC100810595 (calnexin homolog)
- LOC547851 (calnexin)

Lectin (6):
- LOC100037475 (calreticulin-1)
- LOC100776524 (calreticulin-3)
- LOC100776652 (calreticulin-3)
- LOC100801827 (calreticulin-3)
- LOC100802428 (calreticulin-3)
- LOC100811997 (calreticulin)

MapMan bin: Protein homeostasis > protein quality control > ER Quality Control (ERQC) machinery > calnexin/calreticulin chaperone system > CNX-CRT cycle
Identifier: 19.1.1.1.1
Parent bin: Protein homeostasis > protein quality control > ER Quality Control (ERQC) machinery > calnexin/calreticulin chaperone system
Child terms with annotated genes: Protein homeostasis > protein quality control > ER Quality Control (ERQC) machinery > calnexin/calreticulin chaperone system > CNX-CRT cycle > lectin chaperone (CNX) (4); Protein homeostasis > protein quality control > ER Quality Control (ERQC) machinery > calnexin/calreticulin chaperone system > CNX-CRT cycle > lectin chaperone (CRT) (6)
